C5-Branched dibasic acid metabolism - Gordonia otitidis
KEGG pathway goi00660
Organism: Gordonia otitidis (Prokaryotes > Bacteria > Actinomycetota > Gordonia)
Derived from the reference map by orthology, which does not show that the pathway is active here.
Class: Metabolism > Carbohydrate metabolism

Isoleucine biosynthesis, pyruvate => 2-oxobutanoate (module M00535, partly present)
1) Pyruvate => (R)-2-Methylmalate. Reaction R07399. No gene is listed for this step.
2) (R)-2-Methylmalate <=> 2-Methylmaleate. (R)-2-Methylmalate <=> 2-Methylmaleate + H2O (R03896, EC 4.2.1.35). Catalysed by 3-isopropylmalate/(R)-2-methylmalate dehydratase large subunit: leuC (LK459_18330); 3-isopropylmalate/(R)-2-methylmalate dehydratase small subunit: leuD (LK459_18335).
3) 2-Methylmaleate <=> D-erythro-3-Methylmalate. 2-Methylmaleate + H2O <=> D-erythro-3-Methylmalate (R03898, EC 4.2.1.35). Catalysed by 3-isopropylmalate/(R)-2-methylmalate dehydratase large subunit: leuC; 3-isopropylmalate/(R)-2-methylmalate dehydratase small subunit: leuD.
4) D-erythro-3-Methylmalate <=> 2-Oxobutanoate. 2-Oxobutanoate + CO2 + NADH + H+ <=> D-erythro-3-Methylmalate + NAD+ (R00994, EC 1.1.1.85). Catalysed by 3-isopropylmalate dehydrogenase: LK459_18275, LK459_19950.

Further reactions
- Pyruvate => (S)-2-Acetolactate. (S)-2-Acetolactate + CO2 <=> 2 Pyruvate (R00226, EC 2.2.1.6). Catalysed by acetolactate synthase I/II/III large subunit: LK459_12915, LK459_18250; acetolactate synthase I/III small subunit: ilvN (LK459_18255).
- Itaconate <=> Itaconyl-CoA. ATP + Itaconate + CoA <=> ADP + Orthophosphate + Itaconyl-CoA (R02404, EC 6.2.1.5). Catalysed by succinyl-CoA synthetase alpha subunit: sucD (LK459_03795); succinyl-CoA synthetase beta subunit: sucC (LK459_03800).
